Organism: Davidia involucrata
Source: MapMan bin assignment (PLAZA 5.0)

Genes assigned to this bin (1):
- Dinv29466

MapMan bin: DNA damage response > nonhomologous end-joining (NHEJ) repair > protein ADP-ribosyltransferase (PARP3)
Identifier: 14.4.4
Parent bin: DNA damage response > nonhomologous end-joining (NHEJ) repair
